CDP-diacylglycerol biosynthesis in Chloroflexus aurantiacus J-10-fl

Class: Phospholipid metabolism. Proteins placed by automatic annotation (unreviewed entries).

Sub-pathway: CDP-diacylglycerol from sn-glycerol 3-phosphate
Step 3 of 3: phosphatidate cytidylyltransferase (EC 2.7.7.41). Genes: Caur_3570 (A9WAG4)
  a 1,2-diacyl-sn-glycero-3-phosphate + CTP + H(+) = a CDP-1,2-diacyl-sn-glycerol + diphosphate [RHEA:16229]
